Organism: Sediminibacillus albus. Proteins placed by automatic annotation (unreviewed entries).

Member: pyridoxal 5'-phosphate synthase (glutamine hydrolyzing) (EC 4.3.3.6). Genes: pdxS (SAMN05216243_2466, A0A1G9A883)
  aldehydo-D-ribose 5-phosphate + D-glyceraldehyde 3-phosphate + L-glutamine = pyridoxal 5'-phosphate + L-glutamate + phosphate + 3 H2O + H(+) [RHEA:31507]
Member: pyridoxal 5'-phosphate synthase (glutamine hydrolyzing) (EC 4.3.3.6); glutaminase (EC 3.5.1.2). Genes: pdxT (SAMN05216243_2467, A0A1G9AAN0)
  aldehydo-D-ribose 5-phosphate + D-glyceraldehyde 3-phosphate + L-glutamine = pyridoxal 5'-phosphate + L-glutamate + phosphate + 3 H2O + H(+) [RHEA:31507]
  L-glutamine + H2O = L-glutamate + NH4(+) [RHEA:15889]

Pathway: pyridoxal 5'-phosphate biosynthesis (cofactor biosynthesis) in Sediminibacillus albus.
